N-acetylmuramate degradation in Streptococcus cuniculi

Class: Amino-sugar metabolism. Proteins placed by automatic annotation (unreviewed entries).

Member: N-acetylmuramic acid 6-phosphate etherase (EC 4.2.1.126). Genes: murQ (BU202_01120, A0A1Q8EB74)
  N-acetyl-D-muramate 6-phosphate + H2O = N-acetyl-D-glucosamine 6-phosphate + (R)-lactate [RHEA:26410]
